D-glucarate degradation in Rhodoplanes serenus

Class: Carbohydrate acid metabolism. Proteins placed by automatic annotation (unreviewed entries).

Sub-pathway: 2,5-dioxopentanoate from D-glucarate
Step 1 of 2: glucarate dehydratase (EC 4.2.1.40). Genes: gudD (RHODGE_RHODGE_03860, A0A447CZI5)
  D-glucarate = 5-dehydro-4-deoxy-D-glucarate + H2O [RHEA:14573]
